EMBL GEMs Xanthomonas translucens pv undulosa Xtu 4699: Nucleotide Salvage Pathway
Organism: Xanthomonas translucens pv undulosa Xtu 4699
85 reactions and 58 genes.
The model file names no subsystems; reactions are grouped by the subsystem or pathway that their identifiers have in BiGG, VMH, KEGG or MetaCyc, so a group may be only a fragment of its pathway.

- AMP + ATP ⇌ 2 ADP in the cytosol. Adenylate kinase (EC 2.7.4.3), encoded by WP_003467331.1.
- AMP + GTP ⇌ ADP + GDP in the cytosol. Adentylate kinase (GTP) (EC 2.7.4.4), encoded by WP_003467331.1.
- ATP → CAMP + Diphosphate in the cytosol. Adenylate cyclase (EC 4.6.1.1), encoded by WP_080964846.1.
- CAMP + H2O → AMP + H+ in the cytosol. 3',5'-cyclic-nucleotide phosphodiesterase (EC 3.1.4.53), encoded by WP_038238190.1 or WP_047324448.1 or WP_053008588.1.
- ADPribose + H2O → AMP + 2 H+ + Alpha-D-Ribose 5-phosphate in the cytosol. ADPribose diphosphatase (EC 3.6.1.13), encoded by WP_003472750.1 or WP_003481247.1.
- Adenine + 5-Phospho-alpha-D-ribose 1-diphosphate → AMP + Diphosphate in the cytosol. Adenine phosphoribosyltransferase (EC 2.4.2.8), encoded by WP_003472070.1.
- 2 ATP + H+ → P1,P4-Bis(5'-adenosyl) tetraphosphate + Diphosphate in the cytosol. Ap4A synthetase (EC 2.7.7), encoded by WP_047324979.1.
- P1,P4-Bis(5'-adenosyl) tetraphosphate + H2O → 2 ADP + 2 H+ in the cytosol. Ap4A hydrolase (EC 3.6.1.41), encoded by WP_047324566.1.
- ATP + H+ + H2O → ITP + Ammonium in the cytosol. ATP amine hydrolysis (spontaneous) (EC 3.5.4.18), spontaneous (no gene).
- AMP + ITP ⇌ ADP + IDP in the cytosol. Adentylate kinase (ITP), encoded by WP_003467331.1.
- H2O + ITP → H+ + IDP + Phosphate in the cytosol. Nucleoside-triphosphatase (ITP) (EC 3.6.1.5), encoded by WP_047325258.1.
- H2O + ITP → H+ + IMP + Diphosphate in the cytosol. Nucleoside triphosphate pyrophosphorylase (itp) (EC 3.6.1.8), encoded by WP_003470792.1.
- H2O + IMP → Inosine + Phosphate in the cytosol. 5'-nucleotidase (IMP) (EC 3.1.3.5), encoded by WP_003466480.1 or WP_003471322.1.
- H2O + Inosine → Hypoxanthine + D-Ribose in the cytosol. Inosine hydrolase (EC 3.2.2.8), encoded by WP_047324554.1.
- H2O + Hypoxanthine + NAD+ → H+ + NADH + Xanthine in the cytosol. Hypoxanthine dehydrogenase (EC 1.17.1.4), encoded by WP_047325091.1 or WP_080964787.1.
- H2O + NAD+ + Xanthine → H+ + NADH + Urate in the cytosol. Xanthine dehydrogenase (EC 1.17.1.4), encoded by WP_047325091.1 or WP_080964787.1.
- Hypoxanthine + 5-Phospho-alpha-D-ribose 1-diphosphate → IMP + Diphosphate in the cytosol. Hypoxanthine phosphoribosyltransferase (Hypoxanthine) (EC 2.4.2.8), encoded by WP_004426419.1.
- Deoxyinosine + Phosphate ⇌ 2-Deoxy-D-ribose 1-phosphate + Hypoxanthine in the cytosol. Purine-nucleoside phosphorylase (Deoxyinosine) (EC 2.4.2.4), no gene assigned.
- Deoxyuridine + Phosphate ⇌ 2-Deoxy-D-ribose 1-phosphate + Uracil in the cytosol. Deoxyuridine phosphorylase (EC 2.4.2.4), no gene assigned.
- 5-Phospho-alpha-D-ribose 1-diphosphate + Uracil → Diphosphate + UMP in the cytosol. Uracil phosphoribosyltransferase (EC 2.4.2.9), encoded by WP_047324773.1.
- H2O + UMP → Phosphate + Uridine in the cytosol. 5'-nucleotidase (UMP) (EC 3.1.3.5), encoded by WP_003466480.1 or WP_003471322.1 or WP_047325428.1.
- ATP + UMP ⇌ ADP + UDP in the cytosol. UMP kinase (EC 2.7.4.4), encoded by WP_003468419.1 or WP_003468674.1.
- Cytosine + H+ + H2O → Ammonium + Uracil in the cytosol. Cytosine deaminase (EC 3.5.4.1), encoded by WP_003465861.1 or WP_003466552.1.
- ATP + CMP ⇌ ADP + CDP in the cytosol. Cytidylate kinase (CMP) (EC 2.7.4.25), encoded by WP_003468674.1.
- ATP + CDP ⇌ ADP + CTP in the cytosol. Nucleoside-diphosphate kinase (ATP:CDP) (EC 2.7.4.6), encoded by WP_003468646.1.
- CTP + H2O → CDP + H+ + Phosphate in the cytosol. Nucleoside-triphosphatase (CTP) (EC 3.6.1.5), encoded by WP_047325258.1.
- CDP + Reduced thioredoxin → DCDP + H2O + Oxidized thioredoxin in the cytosol. Ribonucleoside-diphosphate reductase (CDP) (EC 1.17.4.1), encoded by WP_003465432.1 or WP_047324717.1 or WP_047325427.1 or (WP_003469250.1 and WP_003476601.1).
- ATP + DCMP ⇌ ADP + DCDP in the cytosol. Cytidylate kinase (dCMP) (EC 2.7.4.25), encoded by WP_003468674.1.
- ATP + DCDP ⇌ ADP + DCTP in the cytosol. Nucleoside-diphosphate kinase (ATP:dCDP) (EC 2.7.4.6), encoded by WP_003468646.1.
- DCTP + H+ + H2O → DUTP + Ammonium in the cytosol. DCTP deaminase (EC 3.5.4.13), encoded by WP_003475544.1.
- DUTP + H2O → DUMP + H+ + Diphosphate in the cytosol. DUTP diphosphatase (EC 3.6.1.23), encoded by WP_003470366.1.
- DUMP + H2O → Deoxyuridine + Phosphate in the cytosol. 5'-nucleotidase (dUMP) (EC 3.1.3.89), encoded by WP_003466480.1 or WP_003471322.1 or WP_047325428.1.
- ATP + Deoxyuridine → ADP + DUMP + H+ in the cytosol. Deoxyuridine kinase (ATP:Deoxyuridine) (EC 2.7.1.21), encoded by WP_003469932.1.
- DUMP + 5,10-Methylenetetrahydrofolate → 7,8-Dihydrofolate + DTMP in the cytosol. Thymidylate synthase (EC 2.1.1.45), encoded by WP_003471410.1 or WP_004426031.1.
- ATP + DTMP ⇌ ADP + DTDP in the cytosol. DTMP kinase (EC 2.7.4.9), encoded by WP_047324601.1.
- ATP + DTDP ⇌ ADP + DTTP in the cytosol. Nucleoside-diphosphate kinase (ATP:dTDP) (EC 2.7.4.6), encoded by WP_003468646.1.
- DTTP + H2O → DTMP + H+ + Diphosphate in the cytosol. Nucleoside triphosphate pyrophosphorylase (dttp) (EC 3.6.1.19), encoded by WP_080627721.1.
- DTMP + H2O → Phosphate + Thymidine in the cytosol. 5'-nucleotidase (dTMP) (EC 3.1.3.89), encoded by WP_003466480.1 or WP_003471322.1 or WP_047325428.1.
- ATP + Thymidine → ADP + DTMP + H+ in the cytosol. Thymidine kinase (ATP:thymidine) (EC 2.7.1.21), encoded by WP_003469932.1.
- ATP + DUMP ⇌ ADP + DUDP in the cytosol. Uridylate kinase (dUMP) (EC 2.7.4.9), encoded by WP_003468419.1.
- ATP + DUDP ⇌ ADP + DUTP in the cytosol. Nucleoside-diphosphate kinase (ATP:dUDP) (EC 2.7.4.6), encoded by WP_003468646.1.
- DCTP + H2O → DCMP + H+ + Diphosphate in the cytosol. Nucleoside triphosphate pyrophosphorylase (dctp) (EC 3.6.1.65), encoded by WP_003465498.1 or WP_080627721.1.
- DCMP + H2O → Deoxycytidine + Phosphate in the cytosol. 5'-nucleotidase (dCMP) (EC 3.1.3.89), encoded by WP_003466480.1 or WP_003471322.1.
- CTP + H2O → CMP + H+ + Diphosphate in the cytosol. Nucleoside triphosphate pyrophosphorylase (ctp) (EC 3.6.1.8), encoded by WP_003465498.1 or WP_080627721.1.
- CTP + Reduced thioredoxin → DCTP + H2O + Oxidized thioredoxin in the cytosol. Ribonucleoside triphosphate reductase  CTP (EC 1.17.4.2), encoded by WP_003469256.1.
- 2 GTP → 2 Diphosphate + Cyclic diguanosine monophosphate in the cytosol. Diguanylate cyclase, encoded by WP_003465453.1 or WP_003465509.1 or WP_003471228.1 or WP_003471548.1 or WP_004425532.1 or WP_038236491.1 or WP_047324517.1 or WP_047324695.1 or WP_047324944.1 or WP_047325071.1 or WP_047325084.1 or WP_047325125.1 or WP_047325286.1 or WP_047325408.1 or WP_053008588.1.
- GTP + H+ + H2O → Ammonium + XTP in the cytosol. GTP amine hydrolysis (spontaneous), spontaneous (no gene).
- H2O + XTP → H+ + Diphosphate + Xanthosine 5'-phosphate in the cytosol. Nucleoside triphosphate pyrophosphorylase (xtp) (EC 3.6.1.66), encoded by WP_003470792.1.
- H2O + Xanthosine 5'-phosphate → Phosphate + Xanthosine in the cytosol. 5'-nucleotidase (XMP) (EC 3.1.3.5), encoded by WP_003466480.1 or WP_003471322.1.
- H2O + Xanthosine → D-Ribose + Xanthine in the cytosol. Xanthosine hydrolase (EC 3.2.2.1), encoded by WP_047324554.1.
- GTP → 3',5'-Cyclic GMP + Diphosphate in the cytosol. Guanylate cyclase (EC 4.6.1.2), no gene assigned.
- 3',5'-Cyclic GMP + H2O → GMP + H+ in the cytosol. 3',5'-cyclic-nucleotide phosphodiesterase (EC 3.1.4.35), encoded by WP_038238190.1 or WP_047324448.1 or WP_053008588.1.
- ATP + GMP ⇌ ADP + GDP in the cytosol. Guanylate kinase (GMP:ATP) (EC 2.7.4.8), encoded by WP_003470809.1.
- GMP + H2O → Guanosine + Phosphate in the cytosol. 5'-nucleotidase (GMP) (EC 3.1.3.5), encoded by WP_003471322.1.
- Guanosine + Phosphate ⇌ Guanine + Alpha-D-Ribose 1-phosphate in the cytosol. Purine-nucleoside phosphorylase (Guanosine) (EC 2.4.2.15), no gene assigned.
- Guanine + 5-Phospho-alpha-D-ribose 1-diphosphate → GMP + Diphosphate in the cytosol. Guanine phosphoribosyltransferase (EC 2.4.2.8), encoded by WP_003472070.1 or WP_004426419.1.
- H2O + 5-Phosphoguanylyl(3->5)guanosine → 2 GMP + H+ in the cytosol. Linear diguanylate phosphodiesterase, no gene assigned.
- ATP + GDP ⇌ ADP + GTP in the cytosol. Nucleoside-diphosphate kinase (ATP:GDP) (EC 2.7.4.6), encoded by WP_003468646.1.
- ATP + UDP ⇌ ADP + UTP in the cytosol. Nucleoside-diphosphate kinase (ATP:UDP) (EC 2.7.4.6), encoded by WP_003468646.1.
- H2O + UTP → H+ + Diphosphate + UMP in the cytosol. Nucleoside triphosphate pyrophosphorylase (utp) (EC 3.6.1.8), encoded by WP_080627721.1.
- Reduced thioredoxin + UTP → DUTP + H2O + Oxidized thioredoxin in the cytosol. Ribonucleoside triphosphate reductase  UTP (EC 1.17.4.2), encoded by WP_003469256.1.
- ATP + H+ + Nicotinate D-ribonucleotide ⇌ Deamino-NAD+ + Diphosphate in the cytosol. Nicotinate-nucleotide adenylyltransferase (EC 2.7.7.18), encoded by WP_003473577.1 or WP_080964752.1.
- CMP + H2O → Cytidine + Phosphate in the cytosol. 5'-nucleotidase (CMP) (EC 3.1.3.91), encoded by WP_003466480.1 or WP_003471322.1.
- AMP + H2O → Adenosine + Phosphate in the cytosol. 5'-nucleotidase (AMP) (EC 3.1.3.5), encoded by WP_003466480.1 or WP_003471322.1.
- Adenosine + ATP → ADP + AMP + H+ in the cytosol. Adenosine kinase (EC 2.7.1.74), encoded by WP_003465839.1 or WP_003467331.1.
- GTP + H2O → GDP + H+ + Phosphate in the cytosol. Nucleoside-triphosphatase (GTP) (EC 3.6.5.6), encoded by WP_047325258.1.
- GTP + H2O → GMP + H+ + Diphosphate in the cytosol. Nucleoside triphosphate pyrophosphorylase (gtp) (EC 3.6.1.8), encoded by WP_003465498.1 or WP_080627721.1.
- ATP + H2O → AMP + H+ + Diphosphate in the cytosol. Nucleoside triphosphate pyrophosphorylase (atp) (EC 3.6.1.8), encoded by WP_080627721.1.
- ADP + Reduced thioredoxin → DADP + H2O + Oxidized thioredoxin in the cytosol. Ribonucleoside-diphosphate reductase (ADP) (EC 1.17.4.1), encoded by WP_003465432.1 or WP_047324717.1 or WP_047325427.1 or (WP_003469250.1 and WP_003476601.1).
- ATP + DAMP ⇌ ADP + DADP in the cytosol. Deoxyadenylate kinase (EC 2.7.4.3), encoded by WP_003467331.1 or WP_003468722.1.
- ATP + DADP ⇌ ADP + DATP in the cytosol. Nucleoside-diphosphate kinase (ATP:dADP) (EC 2.7.4.6), encoded by WP_003468646.1.
- DATP + H+ + H2O → DITP + Ammonium in the cytosol. DATP amine hydrolysis (spontaneous), spontaneous (no gene).
- DITP + H2O → DIMP + H+ + Diphosphate in the cytosol. Nucleoside triphosphate pyrophosphorylase (ditp) (EC 3.6.1.66), encoded by WP_003470792.1.
- DIMP + H2O → Deoxyinosine + Phosphate in the cytosol. 5'-nucleotidase (dIMP), encoded by WP_003471322.1.
- DATP + H2O → DAMP + H+ + Diphosphate in the cytosol. Nucleoside triphosphate pyrophosphorylase (datp) (EC 3.6.1.19), encoded by WP_080627721.1.
- DAMP + H2O → Deoxyadenosine + Phosphate in the cytosol. 5'-nucleotidase (dAMP) (EC 3.1.3.89), encoded by WP_003466480.1 or WP_003471322.1.
- GDP + Reduced thioredoxin → DGDP + H2O + Oxidized thioredoxin in the cytosol. Ribonucleoside-diphosphate reductase (GDP) (EC 1.17.4.1), encoded by WP_003465432.1 or WP_047324717.1 or WP_047325427.1 or (WP_003469250.1 and WP_003476601.1).
- ATP + DGMP ⇌ ADP + DGDP in the cytosol. Deoxyguanylate kinase (dGMP:ATP) (EC 2.7.4.8), encoded by WP_003470809.1.
- ATP + DGDP ⇌ ADP + DGTP in the cytosol. Nucleoside-diphosphate kinase (ATP:dGDP) (EC 2.7.4.6), encoded by WP_003468646.1.
- DGTP + H2O → DGMP + H+ + Diphosphate in the cytosol. Nucleoside triphosphate pyrophosphorylase (dgtp) (EC 3.6.1.19), encoded by WP_003465498.1 or WP_080627721.1.
- DGMP + H2O → Deoxyguanosine + Phosphate in the cytosol. 5'-nucleotidase (dGMP) (EC 3.1.3.89), encoded by WP_003466480.1 or WP_003471322.1.
- Reduced thioredoxin + UDP → DUDP + H2O + Oxidized thioredoxin in the cytosol. Ribonucleoside-diphosphate reductase (UDP) (EC 1.17.4.1), encoded by WP_003465432.1 or WP_047324717.1 or WP_047325427.1 or (WP_003469250.1 and WP_003476601.1).
- ATP + Reduced thioredoxin → DATP + H2O + Oxidized thioredoxin in the cytosol. Ribonucleoside triphosphate reductase  ATP (EC 1.17.4.2), encoded by WP_003469256.1.
- ATP + Flavodoxin (reduced) - obsolete → DATP + H2O + Flavodoxin (oxidized) - obsolete in the cytosol. Ribonucleoside-triphosphate reductase (ATP) (flavodoxin), no gene assigned.
- GTP + Reduced thioredoxin → DGTP + H2O + Oxidized thioredoxin in the cytosol. Ribonucleoside triphosphate reductase  GTP (EC 1.17.4.2), encoded by WP_003469256.1.